Pathway: Polyketide sugar unit biosynthesis - Treponema parvum
KEGG pathway tpav00523
Organism: Treponema parvum (Prokaryotes > Bacteria > Spirochaetota > Treponema)
Genes are placed on KEGG's reference pathway by orthology. The organism may not use every step.
Class: Metabolism > Metabolism of terpenoids and polyketides

dTDP-L-Rha biosynthesis, Glc-1P => dTDP-L-Rha (module M00793, complete in this genome):
(1) D-Glucose 1-phosphate => dTDP-glucose. dTTP + D-Glucose 1-phosphate <=> Diphosphate + dTDP-glucose (R02328, EC 2.7.7.24). Catalysed by glucose-1-phosphate thymidylyltransferase: rfbA (HRQ91_08650).
(2) dTDP-glucose => dTDP-4-oxo-6-deoxy-D-glucose. dTDP-glucose <=> dTDP-4-oxo-6-deoxy-D-glucose + H2O (R06513, EC 4.2.1.46). Catalysed by dTDP-glucose 4,6-dehydratase: rfbB (HRQ91_08640).
(3) dTDP-4-oxo-6-deoxy-D-glucose <=> dTDP-4-dehydro-beta-L-rhamnose (R06514, EC 5.1.3.13). Catalysed by dTDP-4-dehydrorhamnose 3,5-epimerase: rfbC (HRQ91_08645).
(4) dTDP-4-dehydro-beta-L-rhamnose => dTDP-L-rhamnose. dTDP-L-rhamnose + NADP+ <=> dTDP-4-dehydro-beta-L-rhamnose + NADPH + H+ (R02777, EC 1.1.1.133). Catalysed by dTDP-4-dehydrorhamnose reductase: rfbD (HRQ91_08635).

Modules complete in this genome:
- dTDP-L-Rha biosynthesis, Glc-1P => dTDP-L-Rha (M00793)
